Lipoprotein biosynthesis (N-acyl transfer) in Candidatus Entotheonella gemina

Class: Protein modification. Proteins placed by automatic annotation (unreviewed entries).

Member: apolipoprotein N-acyltransferase (EC 2.3.1.269). Genes: lnt (ETSY2_00345, W4MHX3)
  N-terminal S-1,2-diacyl-sn-glyceryl-L-cysteinyl-[lipoprotein] + a glycerophospholipid = N-acyl-S-1,2-diacyl-sn-glyceryl-L-cysteinyl-[lipoprotein] + a 2-acyl-sn-glycero-3-phospholipid + H(+) [RHEA:48228]
